Glutathione metabolism - Sphingobium wenxiniae
KEGG pathway sbd00480
Organism: Sphingobium wenxiniae (Prokaryotes > Bacteria > Alphaproteobacteria > Sphingobium)
Genes are placed on KEGG's reference pathway by orthology. The organism may not use every step.
Class: Metabolism > Metabolism of other amino acids

## Glutathione biosynthesis, glutamate => glutathione (module M00118, complete in this genome)
(1) L-Glutamate => gamma-L-Glutamyl-L-cysteine. ATP + L-Glutamate + L-Cysteine <=> ADP + Orthophosphate + gamma-L-Glutamyl-L-cysteine (R00894, EC 6.3.2.2). Catalysed by glutamate---cysteine ligase: ATN00_03355.
(2) gamma-L-Glutamyl-L-cysteine => Glutathione. ATP + gamma-L-Glutamyl-L-cysteine + Glycine <=> ADP + Orthophosphate + Glutathione (R00497, EC 6.3.2.3). Catalysed by glutathione synthase: ATN00_19175.

## Further reactions
- NADPH + Glutathione disulfide => NADP+ + Glutathione. 2 Glutathione + NADP+ <=> Glutathione disulfide + NADPH + H+ (R00115, EC 1.8.1.7). Catalysed by glutathione reductase (NADPH): ATN00_13135.
- Glutathione => Glutathione disulfide. Hydrogen peroxide + 2 Glutathione <=> Glutathione disulfide + 2 H2O (R00274, EC 1.11.1.9). Catalysed by glutathione peroxidase: ATN00_10865.
- Glutathione => Cys-Gly + L-Glutamate. Glutathione + H2O <=> Cys-Gly + L-Glutamate (R00494, EC 3.4.19.13). Catalysed by gamma-glutamyltranspeptidase / glutathione hydrolase: ATN00_04080.
- Cys-Gly => Glycine + L-Cysteine. Cys-Gly + H2O <=> L-Cysteine + Glycine (R00899, EC 3.4.11.1, 3.4.11.2). Catalysed by leucyl aminopeptidase: ATN00_08080, ATN00_17055; aminopeptidase N: pepN (ATN00_03740).
- Glutathione + L-Amino acid => (5-L-Glutamyl)-L-amino acid + Cys-Gly. Glutathione + L-Amino acid <=> Cys-Gly + (5-L-Glutamyl)-L-amino acid (R01262, EC 2.3.2.2). Catalysed by gamma-glutamyltranspeptidase / glutathione hydrolase: ATN00_04080.
- RX + Glutathione => R-S-Glutathione. RX + Glutathione <=> Halide + R-S-Glutathione (R03522, EC 2.5.1.18). Catalysed by glutathione S-transferase: ATN00_01625, ATN00_03115, ATN00_04165, ATN00_06380, ATN00_07440, ATN00_08100, ATN00_10820, ATN00_15490, ATN00_17140, ATN00_17275, ATN00_18380, ATN00_21020.
- R-S-Glutathione => R-S-Cysteinylglycine + L-Glutamate. R-S-Glutathione + H2O <=> R-S-Cysteinylglycine + L-Glutamate (R03916, EC 2.3.2.2). Catalysed by gamma-glutamyltranspeptidase / glutathione hydrolase: ATN00_04080.
- R-S-Cysteinylglycine => S-Substituted L-cysteine + Glycine. R-S-Cysteinylglycine + H2O <=> S-Substituted L-cysteine + Glycine (R04951, EC 3.4.11.1, 3.4.11.2). Catalysed by leucyl aminopeptidase: ATN00_08080, ATN00_17055; aminopeptidase N: pepN.
- Glutathione => Glutathione disulfide. 2 Glutathione + ROOH <=> Glutathione disulfide + H2O + ROH (R12578, EC 1.11.1.27). Catalysed by glutaredoxin/glutathione-dependent peroxiredoxin: ATN00_13800.
- NADP+ => NADPH. Isocitrate + NADP+ <=> 2-Oxoglutarate + CO2 + NADPH + H+ (R00267, EC 1.1.1.42). Catalysed by isocitrate dehydrogenase: ATN00_08535.
- NADP+ => NADPH. beta-D-Glucose 6-phosphate + NADP+ <=> D-Glucono-1,5-lactone 6-phosphate + NADPH + H+ (R02736, EC 1.1.1.363, 1.1.1.49). Catalysed by glucose-6-phosphate 1-dehydrogenase: ATN00_11665.
- L-Ornithine => Putrescine. L-Ornithine <=> Putrescine + CO2 (R00670, EC 4.1.1.17). Catalysed by ornithine decarboxylase: ATN00_13050.

## Modules complete in this genome
- Glutathione biosynthesis, glutamate => glutathione (M00118)
